EMBL GEMs Devosia crocina IPL20: Amino acids and related molecules
Organism: Devosia crocina IPL20
6 reactions and 4 genes.
The model file names no subsystems; reactions are grouped by the subsystem or pathway that their identifiers have in BiGG, VMH, KEGG or MetaCyc, so a group may be only a fragment of its pathway.

1. Arginase (ARGN_1), EC 3.5.3.1
   L-Arginine + H2O → Urea + L Ornithine  (cytosol)
   Genes: WP_092423274.1

2. Ornithine carbamoyltransferase (OCBT_1), EC 2.1.3.3
   Carbamoyl phosphate + L Ornithine ⇌ L-Citrulline + H+ + Phosphate  (cytosol)
   Genes: WP_092426470.1

3. Dihydroxy acid dehydratase  2 3 dihydroxy 3 methylpentanoate (DHAD3)
   (R)-2,3-Dihydroxy-3-methylpentanoate → H2O + R 2 Oxo 3 methylpentanoate  (cytosol)
   Genes: WP_092423145.1

4. Isoleucine dehydrogenase (ILEDHr), EC 1.4.1.20, 1.4.1.9
   H2O + L-Isoleucine + NAD+ ⇌ H+ + NADH + Ammonium + R 2 Oxo 3 methylpentanoate  (cytosol)

5. Histidinol phosphate transaminase (HSTPTr), EC 2.6.1.9
   L-Glutamate + 3-(Imidazol-4-yl)-2-oxopropyl phosphate → 2-Oxoglutarate + H+ + L-Histidinol phosphate  (cytosol)
   Genes: WP_092425507.1

6. 5 deoxyribos 5 ylhomocysteinase (RHCYS), EC 4.4.1.21
   H2O + S-Ribosyl-L-homocysteine → L-Homocysteine + D-Ribose  (cytosol)

Genes: WP_092423274.1, WP_092423145.1, WP_092425507.1, WP_092426470.1